NAD(+) biosynthesis in Alteribacter keqinensis

Class: Cofactor biosynthesis. Proteins placed by automatic annotation (unreviewed entries).

Sub-pathway: iminoaspartate from L-aspartate (oxidase route)
Step 1 of 1: L-aspartate oxidase (EC 1.4.3.16). Genes: nadB (EBO34_01480, A0A3M7TT26)
  L-aspartate + O2 = iminosuccinate + H2O2 [RHEA:25876]

Sub-pathway: nicotinate D-ribonucleotide from nicotinate
Step 1 of 1: nicotinate phosphoribosyltransferase (EC 6.3.4.21); nicotinate-nucleotide diphosphorylase (carboxylating) (EC 2.4.2.19). Genes: EBO34_10790 (A0A3M7U1V7)
  5-phospho-alpha-D-ribose 1-diphosphate + nicotinate + ATP + H2O = nicotinate beta-D-ribonucleotide + ADP + phosphate + diphosphate [RHEA:36163]
  nicotinate beta-D-ribonucleotide + CO2 + diphosphate = quinolinate + 5-phospho-alpha-D-ribose 1-diphosphate + 2 H(+) [RHEA:12733]

Sub-pathway: quinolinate from L-kynurenine
Step 2 of 3: kynureninase (EC 3.7.1.3). Genes: kynU (EBO34_16570, A0A3M7TR41)
  3-hydroxy-L-kynurenine + H2O = 3-hydroxyanthranilate + L-alanine + H(+) [RHEA:25143]
  L-kynurenine + H2O = anthranilate + L-alanine + H(+) [RHEA:16813]
Step 3 of 3: 3-hydroxyanthranilate 3,4-dioxygenase (EC 1.13.11.6). Genes: nbaC (EBO34_17920, A0A3M7TNV0)
  3-hydroxyanthranilate + O2 = (2Z,4Z)-2-amino-3-carboxymuconate 6-semialdehyde [RHEA:17953]

Sub-pathway: quinolinate from iminoaspartate
Step 1 of 1: quinolinate synthase (EC 2.5.1.72). Genes: nadA (EBO34_01490, A0A3M7TTP9)
  iminosuccinate + dihydroxyacetone phosphate = quinolinate + phosphate + 2 H2O + H(+) [RHEA:25888]

Sub-pathway: nicotinate D-ribonucleotide from quinolinate
Step 1 of 1: nicotinate-nucleotide diphosphorylase (carboxylating) (EC 2.4.2.19). Genes: nadC (EBO34_01485, A0A3M7TSQ4)
  nicotinate beta-D-ribonucleotide + CO2 + diphosphate = quinolinate + 5-phospho-alpha-D-ribose 1-diphosphate + 2 H(+) [RHEA:12733]

Sub-pathway: deamido-NAD(+) from nicotinate D-ribonucleotide
Step 1 of 1: nicotinate-nucleotide adenylyltransferase (EC 2.7.7.18). Genes: nadD (EBO34_02405, A0A3M7TT81)
  nicotinate beta-D-ribonucleotide + ATP + H(+) = deamido-NAD(+) + diphosphate [RHEA:22860]

Sub-pathway: NAD(+) from deamido-NAD(+) (ammonia route)
Step 1 of 1: NAD(+) synthase (EC 6.3.1.5). Genes: nadE (EBO34_05795, A0A3M7TZD1)
  deamido-NAD(+) + NH4(+) + ATP = AMP + diphosphate + NAD(+) + H(+) [RHEA:21188]
